# Valine, leucine and isoleucine biosynthesis - Chlamydia gallinacea
KEGG pathway cgz00290
Organism: Chlamydia gallinacea (Prokaryotes > Bacteria > Chlamydiota > Chlamydia)
Genes are placed on KEGG's reference pathway by orthology. The organism may not use every step.
Class: Metabolism > Amino acid metabolism

Reactions:
- 3-Methyl-2-oxobutanoic acid => L-Valine. L-Valine + H2O + NAD+ <=> 3-Methyl-2-oxobutanoic acid + Ammonia + NADH + H+ (R01434, EC 1.4.1.9). Catalysed by leucine dehydrogenase: M787_001055.
- (S)-3-Methyl-2-oxopentanoic acid => L-Isoleucine. L-Isoleucine + NAD+ + H2O <=> (S)-3-Methyl-2-oxopentanoic acid + Ammonia + NADH + H+ (R02196, EC 1.4.1.9). Catalysed by leucine dehydrogenase: M787_001055.
- L-Leucine <=> 4-Methyl-2-oxopentanoate. L-Leucine + H2O + NAD+ <=> 4-Methyl-2-oxopentanoate + Ammonia + NADH + H+ (R01088, EC 1.4.1.9). Catalysed by leucine dehydrogenase: M787_001055.
